# Multi-process regulation > Programmed Cell Death (PCD) system > PCD regulatory protein (NSL1)

Organism: Glycine max
Source: MapMan bin assignment (PLAZA 5.0)

Genes assigned to this bin (2):
- LOC100786006 (MACPF domain-containing protein NSL1)
- LOC100816676 (MACPF domain-containing protein NSL1)

Identifier: 27.2.12
Parent bin: Multi-process regulation > Programmed Cell Death (PCD) system
